Ubiquinone biosynthesis in Roseivivax jejudonensis

Class: Cofactor biosynthesis. Proteins placed by automatic annotation (unreviewed entries).

Member: 4-hydroxybenzoate polyprenyltransferase (EC 2.5.1.39). Genes: ubiA (ROJ8625_02980, A0A1X6ZRB1)
  all-trans-octaprenyl diphosphate + 4-hydroxybenzoate = 4-hydroxy-3-(all-trans-octaprenyl)benzoate + diphosphate [RHEA:27782]
Member: 2-methoxy-6-polyprenyl-1,4-benzoquinol methylase (EC 2.1.1.201); demethylmenaquinone methyltransferase (EC 2.1.1.163). Genes: ubiE_1 (ROJ8625_00767, A0A1X6YGR6)
  a 2-methoxy-6-(all-trans-polyprenyl)benzene-1,4-diol + S-adenosyl-L-methionine = a 5-methoxy-2-methyl-3-(all-trans-polyprenyl)benzene-1,4-diol + S-adenosyl-L-homocysteine + H(+) [RHEA:28286]
  a 2-demethylmenaquinol + S-adenosyl-L-methionine = a menaquinol + S-adenosyl-L-homocysteine + H(+) [RHEA:42640]
Member: 3-demethylubiquinol 3-O-methyltransferase (EC 2.1.1.64); 2-polyprenyl-6-hydroxyphenol methylase (EC 2.1.1.222). Genes: ubiG_2 (ROJ8625_02878, A0A1X6ZRK8)
  a 3-demethylubiquinol + S-adenosyl-L-methionine = a ubiquinol + S-adenosyl-L-homocysteine + H(+) [RHEA:44380]
  a 3-(all-trans-polyprenyl)benzene-1,2-diol + S-adenosyl-L-methionine = a 2-methoxy-6-(all-trans-polyprenyl)phenol + S-adenosyl-L-homocysteine + H(+) [RHEA:31411]
Other members. Genes: ubiF (ROJ8625_00666, A0A1X6YFU0), ubiB_2 (ROJ8625_00768, A0A1X6YGY8), ubiI (ROJ8625_01844, A0A1X6Z3G6)
